Taurine and hypotaurine metabolism - Shigella boydii CDC 3083-94 (serotype 18)
KEGG pathway sbc00430
Organism: Shigella boydii CDC 3083-94 (serotype 18) (Prokaryotes > Bacteria > Enterobacteria > Shigella)
Derived from the reference map by orthology, which does not show that the pathway is active here.
Class: Metabolism > Metabolism of other amino acids

Phosphate acetyltransferase-acetate kinase pathway, acetyl-CoA => acetate (module M00579, complete in this genome)
(1) Acetyl-CoA <=> Acetyl phosphate. Acetyl-CoA + Orthophosphate <=> CoA + Acetyl phosphate (R00230, EC 2.3.1.8). Catalysed by phosphate acetyltransferase: pta (SbBS512_E2673).
(2) Acetyl phosphate <=> Acetate. ATP + Acetate <=> ADP + Acetyl phosphate (R00315, EC 2.7.2.1). Catalysed by acetate kinase: ackA (SbBS512_E2672).

Further reactions
- L-Cysteate => Taurine. L-Cysteate <=> Taurine + CO2 (R01682, EC 4.1.1.15). Catalysed by glutamate decarboxylase: gadB (SbBS512_E1756).
- 3-Sulfino-L-alanine => Hypotaurine. 3-Sulfino-L-alanine <=> Hypotaurine + CO2 (R02466, EC 4.1.1.15). Catalysed by glutamate decarboxylase: gadB.

Compounds on the reference map, across all species
Pyruvate; Acetyl-CoA; L-Glutamate; 2-Oxoglutarate; Acetate; L-Alanine; Acetaldehyde; Sulfite; L-Cysteine; Acetyl phosphate; Taurine; L-Cysteate; Hypotaurine; Sulfoacetaldehyde; 3-Sulfino-L-alanine; Cysteamine; Taurocyamine; N-Phosphotaurocyamine; Taurocholate; 2-Hydroxyethanesulfonate; 5-L-Glutamyl-taurine; Aminoacetaldehyde; Sulfoacetate; Sulfoacetyl-CoA

Modules complete in this genome
- Phosphate acetyltransferase-acetate kinase pathway, acetyl-CoA => acetate (M00579)

Related pathways
- Cysteine and methionine metabolism; Cyanoamino acid metabolism; Glutathione metabolism; Pyruvate metabolism; Sulfur metabolism
